Pathway: Aminobenzoate degradation - Plesiomonas shigelloides
KEGG pathway pshi00627
Organism: Plesiomonas shigelloides (Prokaryotes > Bacteria > Enterobacteria > Plesiomonas)
The steps and any description are KEGG's general ones. This genome's genes are matched to them by orthology.
Only part of this genome's gene assignments is listed here.
Class: Metabolism > Xenobiotics biodegradation and metabolism

[Reactions]
- Benzoyl phosphate => Benzoate. Benzoyl phosphate + H2O <=> Benzoate + Orthophosphate (R01421, EC 3.6.1.7). Catalysed by acylphosphatase: yccX (SAMEA2665130_1087).
- Phenol => 4-Hydroxybenzoate. 4-Hydroxybenzoate <=> Phenol + CO2 (R01238, EC 4.1.1.61). Catalysed by flavin prenyltransferase: pad1 (SAMEA2665130_0942).
